Phosphatidylinositol phosphate biosynthesis in Planosporangium flavigriseum

Class: Phospholipid metabolism. Proteins placed by automatic annotation (unreviewed entries).

Member. Genes: Pfl04_31270 (A0A8J3LK68)
  1,2-di-(9Z-octadecenoyl)-sn-glycero-3-cytidine-5'-diphosphate + 1D-myo-inositol 3-phosphate = 1,2-di-(9Z-octadecenoyl)-sn-glycero-3-phospho-(1D-myo-inositol-3-phosphate) + CMP + H(+) [RHEA:61216]
  a CDP-1,2-diacyl-sn-glycerol + 1D-myo-inositol 3-phosphate = a 1,2-diacyl-sn-glycero-3-phospho-(1D-myo-inositol-3-phosphate) + CMP + H(+) [RHEA:60504]
